Selenocysteinyl-tRNA(Sec) biosynthesis in Pseudidiomarina piscicola

Class: Aminoacyl-tRNA biosynthesis. Proteins placed by automatic annotation (unreviewed entries).

Sub-pathway: L-seryl-tRNA(Sec) from L-serine and tRNA(Sec)
Step 1 of 1: serine--tRNA ligase (EC 6.1.1.11). Genes: serS (PSI9734_00582, A0A6Z0BWW1)
  tRNA(Sec) + L-serine + ATP = L-seryl-tRNA(Sec) + AMP + diphosphate + H(+) [RHEA:42580]
  tRNA(Ser) + L-serine + ATP = L-seryl-tRNA(Ser) + AMP + diphosphate + H(+) [RHEA:12292]
